Organism: Brassica rapa
Source: PlantRegMap

Genes with the motif in their promoter (378):
LOC103837248, LOC103874150, LOC103851860, LOC103850364, LOC103839604, LOC103863497, LOC103851541, LOC103854011, LOC103870958, LOC103855999, LOC103842970, LOC103867863, LOC103831684, LOC103832563, LOC103830467, LOC103842774, LOC103871361, LOC103867057, LOC103838047, LOC103839477, LOC103855272, LOC103860985, LOC103870238, LOC103853204, LOC103869356,
LOC103849423, LOC103856120, LOC103870617, LOC103870160, LOC103843617, LOC103856918, LOC103837813, LOC103863175, LOC103850572, LOC103846026, LOC103866103, LOC103834584, LOC103856838, LOC103869805, LOC103858608, LOC103846858, LOC103850285, LOC103846768, LOC103870391, LOC103837052, LOC103835993, LOC103866046, TRNAW-CCA, LOC103869533, LOC103834015,
LOC103860047, LOC103854194, LOC103850361, LOC103863753, LOC103862408, LOC103867092, LOC103857717, LOC103840411, LOC103845317, LOC103845394, LOC103868096, LOC103837721, LOC103872696, LOC103857896, LOC103860482, LOC103857743, LOC103839514, LOC103842592, LOC103843653, LOC103875149, LOC103869892, LOC103860854, LOC103860282, LOC103858947, LOC103859307,
LOC103869667, LOC103862777, LOC103847841, LOC103840968, LOC103859118, LOC103869509, LOC103848404, LOC103872666, LOC103834932, LOC103856778, LOC103830962, LOC103854902, LOC103842098, LOC103838214, LOC103851469, LOC103854770, LOC103836818, LOC103873074, LOC103853930, LOC103858762, LOC103859640, LOC103860447, LOC103831446, LOC103839642, LOC103872524,
LOC103873812, LOC103854919, LOC103854463, LOC103850575, LOC103842678, LOC103866677, LOC103862890, LOC103834909, LOC103862429, LOC103856963, LOC103841446, LOC103860371, LOC103863315, LOC103853201, LOC103835881, LOC103841246, LOC103855787, LOC103852610, LOC103836360, LOC103844606, LOC103834139, LOC103855886, LOC103832380, LOC103850847, LOC103837605,
LOC103860268, LOC103856692, LOC103847692, LOC103867820, LOC103857524, LOC103857389, LOC103840645, LOC103833519, LOC103860820, LOC103847245, LOC103833335, LOC103862927, LOC103862352, LOC103871119, TRNAF-GAA, LOC103848364, LOC103870910, LOC103850276, LOC103857006, LOC103854284, LOC103855717, LOC103870964, LOC103844484, LOC103837167, LOC103833762,
LOC103861027, LOC103861467, LOC103868579, LOC103862668, TRNAR-ACG, LOC103846732, LOC103856228, LOC103874209, LOC103874374, LOC103862433, LOC103828963, LOC103847292, LOC103834734, LOC103836114, LOC103833562, LOC103842067, LOC103831159, LOC103828206, LOC103861870, LOC103846790, LOC103846458, LOC103827885, LOC103842596, LOC103871064, LOC103860128,
LOC103831893, LOC103845953, LOC103828977, LOC103855463, LOC103868763, LOC103830825, LOC103846092, LOC103846859, LOC103869295, LOC103838044, LOC103868207, LOC103835081, LOC103849227, LOC103870974, LOC103848166, LOC103841295, LOC103865403, LOC103864819, LOC103869315, LOC103842068, LOC103854436, LOC103836076, LOC103848948, LOC103863419, LOC103842972,
LOC103839471, LOC103863170, LOC103865057, LOC103874028, LOC103834307, LOC103869737, LOC103861317, LOC103854255, LOC103859964, LOC103836218, LOC103871569, LOC103859308, LOC103831787, LOC103827599, LOC103833076, LOC103831896, LOC103841850, LOC103832189, LOC103864540, LOC103848258, LOC103847936, LOC103870352, LOC103871468, LOC103860420, LOC103873009,
LOC103832443, LOC103836550, LOC103862744, LOC103862917, LOC103874112, LOC103868147, LOC103859039, TRNAV-UAC, LOC103851540, LOC103873611, LOC103869500, LOC103842607, LOC103867004, LOC103866882, LOC103836124, LOC103848924, LOC103861034, LOC103861635, LOC103837423, LOC103827744, LOC103833236, LOC103844426, LOC103854215, LOC103864966, LOC103871445,
LOC103845976, LOC103838943, LOC103863695, LOC103828680, LOC103834436, LOC103861051, LOC103850188, LOC103827837, LOC103856192, LOC103872698, TRNAK-CUU, LOC103857329, LOC103845448, LOC103827798, LOC103857803, LOC103835874, LOC103874699, LOC103842580, LOC103843652, LOC103848514, LOC103847711, LOC103875404, LOC103850897, LOC103837125, LOC103853832,
LOC103829045, LOC103832278, LOC103855709, LOC103863761, LOC103833567, LOC103827771, LOC103866552, LOC103872623, LOC103829567, LOC103843489, LOC103854972, LOC103847579, LOC103852813, LOC103837147, LOC103831457, LOC103850609, LOC103833661, LOC103873674, LOC103827629, LOC103842989, LOC103872998, LOC103839754, LOC103866111, LOC103856764, LOC103839205,
LOC103874485, LOC103836820, LOC103845883, LOC103873210, LOC103841487, LOC103874429, LOC103842463, LOC103845789, LOC103849496, LOC103863433, LOC103834975, LOC103842348, LOC103850190, LOC103846873, LOC103863917, LOC103872662, LOC103854834, LOC103874376, LOC103837023, LOC103846855, LOC103832026, LOC103857348, LOC103858454, LOC103828232, LOC103827666,
TRNAM-CAU, LOC103843417, LOC103871968, LOC103835254, LOC103871165, LOC103846460, LOC103854314, LOC103874983, LOC103836558, LOC103862980, LOC103848050, LOC103827821, LOC103836607, LOC103841474, LOC103857010, LOC103851544, LOC103856235, LOC103843222, LOC103860253, LOC103838899, LOC103868796, LOC103848231, LOC103872741, LOC103840412, LOC103836608,
LOC103854542, LOC103840009, LOC103870101, TRNAS-UGA, LOC103866497, LOC103838309, LOC103866716, LOC103828153, LOC103849134, LOC103830609, LOC103867757, LOC103866454, LOC103847403, LOC103866102, LOC103835286, LOC103832263, LOC103847175, LOC103831052, LOC103834190, LOC103869236, LOC103839655, LOC103857098, LOC103842241, LOC103842120, LOC103852214,
LOC103851979, LOC103868209, LOC103848245

Regulon: LOC103831355 targets
